A KEGG organism pathway
Organism: Sphingosinicella microcystinivorans (Prokaryotes > Bacteria > Alphaproteobacteria > Sphingosinicella)
Projected from a reference pathway through KEGG orthologs, so not all of it need apply to this organism.

## Genes
SmB9_19700: single-stranded-DNA-specific exonuclease RecJ [K07462; EC 3.1.-.-]
SmB9_34650: hypothetical protein [K03111]
recF (SmB9_08500): DNA replication and repair protein RecF [K03629]
recO (SmB9_23270): DNA repair protein RecO [K03584]
recR (SmB9_27640): recombination protein RecR [K06187]
recA (SmB9_27390): protein RecA [K03553]
SmB9_10150: DNA polymerase I [K02335; EC 2.7.7.7]
ruvA (SmB9_11140): Holliday junction ATP-dependent DNA helicase RuvA [K03550]
ruvB (SmB9_11160): Holliday junction ATP-dependent DNA helicase RuvB [K03551; EC 5.6.2.4]
ruvC (SmB9_11130): crossover junction endodeoxyribonuclease RuvC [K01159; EC 3.1.21.10]
SmB9_32110: ATP-dependent DNA helicase RecG [K03655; EC 5.6.2.4]
SmB9_25890: DNA-directed DNA polymerase [K02337; EC 2.7.7.7]
dnaN (SmB9_08530): DNA polymerase III subunit beta [K02338; EC 2.7.7.7]
dnaX (SmB9_28630): DNA polymerase III subunit gamma/tau [K02343; EC 2.7.7.7]
holA (SmB9_07590): DNA polymerase III subunit delta [K02340; EC 2.7.7.7]
SmB9_26560: DNA polymerase III subunit delta' [K02341; EC 2.7.7.7]
SmB9_29210: DNA polymerase III subunit epsilon [K02342; EC 2.7.7.7]
SmB9_07820: DNA polymerase III subunit epsilon [K02342; EC 2.7.7.7]
SmB9_30930: DNA polymerase III subunit chi [K02339; EC 2.7.7.7]
priA (SmB9_15260): primosomal protein N' [K04066; EC 5.6.2.4]

The pathway described above: Homologous recombination - Sphingosinicella microcystinivorans
KEGG pathway smic03440
Class: Genetic Information Processing > Replication and repair
